# FAM120A
Organism: Mus musculus (translated from human by orthology)
Evidence: text mining, prediction, high-throughput screens or automatic expansion of pathway diagrams; not curated as such by hand
Identifier: Q6A0A9
Protein name: Constitutive coactivator of PPAR-gamma-like protein 1

Text-mined or predicted regulation:
Transcription factors without a cited paper, each regulates transcription of FAM120A: Cebpa, Ctcf, Egr1, Esr1, Ets1, Fos, Foxa1, Foxp1, Sox2, Spi1, Tfap2c [PAZAR, DoRothEA confidence D]; Hmgn3 [ReMap, DoRothEA confidence D]; Stat1 [HOCOMOCO, PAZAR, DoRothEA confidence C]